Organism: Digitaria exilis
Source: MapMan bin assignment (PLAZA 5.0)

Genes assigned to this bin (5):
Dexi1A01G0010140, Dexi3A01G0006770, Dexi3B01G0006740, Dexi9A01G0039630, Dexi9B01G0038640

MapMan bin: Carbohydrate metabolism > nucleotide sugar biosynthesis > nucleotide rhamnose biosynthesis > UDP-L-rhamnose synthase (RHM)
Identifier: 3.13.6.1
Parent bin: Carbohydrate metabolism > nucleotide sugar biosynthesis > nucleotide rhamnose biosynthesis
